MapMan bin: Cell wall organisation > cell wall proteins > hydroxyproline-rich glycoprotein activities > extensin activities > extensin glycosylation > extensin beta-1,2-arabinosyltransferase
Species: Zostera marina
Database: MapMan bin assignment (PLAZA 5.0)
Identifier: 21.4.1.3.3.2
Parent bin: Cell wall organisation > cell wall proteins > hydroxyproline-rich glycoprotein activities > extensin activities > extensin glycosylation

Genes assigned to this bin (2):
- Zosma03g02530
- Zosma01g01370
